# Regulation of actin cytoskeleton - Tinamus guttatus (white-throated tinamou)
KEGG pathway tgt04810
Organism: Tinamus guttatus (white-throated tinamou) (Eukaryotes > Animals > Birds > Palaeognathae)
Derived from the reference map by orthology, which does not show that the pathway is active here.
Only part of this genome's gene assignments is listed here.
Class: Cellular Processes > Cell motility

Interactions and regulation (reference wiring, genes placed by orthology):
  1-Acyl-sn-glycerol 3-phosphate activates LPAR1 group (LPAR1, LPAR2, LPAR4, LPAR5).
  LPAR1 group activates GNA12/GNA13.
  GNA12/GNA13 activates ARHGEF12.
  ARHGEF12 activates RHOA.
  RHOA activates ROCK2 and DIAPH1/DIAPH2.
  RHOA inhibits RAC1/RAC2/RAC3.
  RAC1/RAC2/RAC3 activates IQGAP1/IQGAP3/IQGAP2, BAIAP2 and PAK1 group (PAK1, PAK2, PAK3, PAK5, PAK6).
  RAC1/RAC2/RAC3 inhibits the complex of ABI2 + NCKAP1L/NCKAP1 + CYFIP2/CYFIP1.
  PAK1 group phosphorylates ARHGEF6/ARHGEF7 and LIMK1/LIMK2.
  PAK1 group inhibits MYLK2 group (MYLK2, MYLK, MYLK3, MYLK4) by phosphorylation.
  ARHGEF6/ARHGEF7 inhibits ARHGEF12.
  ARHGEF6/ARHGEF7 activates RAC1/RAC2/RAC3.
  MYLK2 group phosphorylates MYL2 group (MYL2, MYL9, MYL10, 104575766 [MYL12]).
  LIMK1/LIMK2 inhibits CFL2 by phosphorylation.
  BAIAP2 activates WASF2.
  WASF2 activates ACTR2 group (ACTR2, ACTR3, ACTR3B, ARPC1B, ARPC2, ARPC3, ARPC5, ARPC5L).
  ROCK2 activates MYL2 group.
  ROCK2 phosphorylates SLC9A1, PIP5K1A group (PIP5K1A, PIP5K1C, PIP5K1B, PIP4K2A, PIP4K2B, PIKFYVE) and LIMK1/LIMK2.
  ROCK2 inhibits PPP1CC group (PPP1CC, PPP1CB, PPP1R12A, PPP1R12B) by phosphorylation.
  PIP5K1A group is linked to VCL and ACTN4/ACTN1 via 1-Phosphatidyl-D-myo-inositol 4,5-bisphosphate/1-Phosphatidyl-1D-myo-inositol 3,4-bisphosphate.
  SLC9A1 activates EZR/RDX/MSN.
  PPP1CC group inhibits MYL2 group by dephosphorylation.
  DIAPH1/DIAPH2 activates PFN2/PFN3/PFN4.
  F2 activates F2R.
  F2R activates GNA12/GNA13.
  INS activates INSRR group (INSRR, EGFR, FGFR1, FGFR2, FGFR3, FGFR4, PDGFRB).
  INSRR group activates SOS2/SOS1.
  SOS2/SOS1 activates HRAS group (HRAS, KRAS, NRAS, RRAS2, MRAS).
  HRAS group activates BRAF/RAF1/MOS, PIK3CA group (PIK3CA, PIK3CD, PIK3CB, PIK3R3, PIK3R1, PIK3R2) and ARHGEF6.
  BRAF/RAF1/MOS phosphorylates MAP2K1/MAP2K2.
  MAP2K1/MAP2K2 phosphorylates MAPK1.
  MAPK1 inhibits ROCK2 by phosphorylation.
  ARHGEF6 activates RAC1/RAC2/RAC3.
  EGF group (EGF, FGF1, FGF20, FGF3, FGF4, FGF7, FGF18, FGF6, FGF16, FGF8, FGF5, FGF9, FGF19, FGF23, PDGFA, PDGFB, PDGFC, PDGFD, 104579227 [FGF]) activates INSRR group.
  FN1 activates ITGA1 group (ITGA1, ITGA2, ITGA3, ITGA4, ITGA6, ITGA8, ITGA9, ITGA11, ITGAV, ITGB1, ITGB2, ITGB3, ITGB4, ITGB5, ITGB6, ITGB8).
  ITGA1 group activates SRC and the complex of CRKL/CRK + BCAR1 + PTK2.
  Acetylcholine activates BDKRB1 group (BDKRB1, BDKRB2, CHRM2, CHRM3, CHRM4, CHRM5).
  BDKRB1 group activates GNG12.
  GNG12 activates FGD3 and PAK1 group.
  FGD3 activates CDC42.
  CDC42 activates PAK1 group, IQGAP1/IQGAP3/IQGAP2, DIAPH3 and WASL.
  DIAPH3 activates BAIAP2.
  BAIAP2 activates ENAH.
  WASL activates ACTR2 group.
  KNG1 activates BDKRB1 group.
  C5 group (C5, C6, C7, C8A, C8B, C8G, 104571144 [C9]) activates AKT3/AKT2/AKT1.
  AKT3/AKT2/AKT1 activates RGCC/104568125 [RGCC] by phosphorylation.
  RGCC/104568125 [RGCC] activates RHOA.
  CXCR4 activates GNA12/GNA13.
  VAV1 group (VAV1, VAV2, VAV3, TIAM1) is linked to PIK3CA group via Phosphatidylinositol-3,4,5-trisphosphate.
  VAV1 group activates RAC1/RAC2/RAC3.
  APC/104580236 [APC] activates ARHGEF4.
  ARHGEF4 activates RAC1/RAC2/RAC3.
  ACTB/ACTG1/104577607 [ACTB_G1] binds ACTR2 group.
  CYRIA/CYRIB inhibits RAC1/RAC2/RAC3.
  ACTB/ACTG1/104577607 [ACTB_G1] binds CFL2, PFN2/PFN3/PFN4 and TMSB4X.
  SSH2/SSH1 dephosphorylates CFL2.
  MYH9/MYH10 binds ACTB/ACTG1/104577607 [ACTB_G1] and MYL2 group.
  VCL is linked to PIP5K1A group via 1-Phosphatidyl-D-myo-inositol 4,5-bisphosphate/1-Phosphatidyl-1D-myo-inositol 3,4-bisphosphate.
  PIP5K1A group inhibits GSN/SCIN.

Genes:
  PIP5K1A (104571547): phosphatidylinositol 4-phosphate 5-kinase type-1 alpha [K00889; EC 2.7.1.68]
  PIP5K1C (104574523): phosphatidylinositol 4-phosphate 5-kinase type-1 gamma [K00889; EC 2.7.1.68]
  PIP5K1B (104578744): phosphatidylinositol 4-phosphate 5-kinase type-1 beta isoform X1 [K00889; EC 2.7.1.68]
  MYLK2 (104568585): myosin light chain kinase 2, skeletal/cardiac muscle [K00907; EC 2.7.11.18]
  MYLK (104573964): myosin light chain kinase, smooth muscle [K00907; EC 2.7.11.18]
  MYLK3 (104575251): myosin light chain kinase 3 isoform X1 [K00907; EC 2.7.11.18]
  MYLK4 (104578838): myosin light chain kinase family member 4 [K00907; EC 2.7.11.18]
  PIP4K2A (104567057): phosphatidylinositol 5-phosphate 4-kinase type-2 alpha [K00920; EC 2.7.1.149]
  PIP4K2B (104568134): phosphatidylinositol 5-phosphate 4-kinase type-2 beta [K00920; EC 2.7.1.149]
  PIKFYVE (104573208): 1-phosphatidylinositol 3-phosphate 5-kinase [K00921; EC 2.7.1.150]
  PIK3CA (104568930): phosphatidylinositol 4,5-bisphosphate 3-kinase catalytic subunit alpha isoform [K00922; EC 2.7.1.153]
  PIK3CD (104569264): LOW QUALITY PROTEIN: phosphatidylinositol 4,5-bisphosphate 3-kinase catalytic subunit delta isoform [K00922; EC 2.7.1.153]
  PIK3CB (104575706): phosphatidylinositol 4,5-bisphosphate 3-kinase catalytic subunit beta isoform [K00922; EC 2.7.1.153]
  F2 (104578858): prothrombin [K01313; EC 3.4.21.5]
  APC (104571596): adenomatosis polyposis coli protein [K02085]
  104580236: adenomatosis polyposis coli protein [K02085]
  PIK3R3 (104574053): phosphoinositide-3-kinase regulatory subunit alpha/beta/delta [K02649]
  PIK3R1 (104575770): phosphoinositide-3-kinase regulatory subunit alpha/beta/delta [K02649]
  PIK3R2 (104577735): phosphoinositide-3-kinase regulatory subunit alpha/beta/delta [K02649]
  HRAS (104575482): GTPase HRas [K02833]
  SOS2 (104568152): son of sevenless [K03099]
  SOS1 (104568227): son of sevenless [K03099]
  KNG1 (104578046): kininogen-1 [K03898]
  F2R (104579826): coagulation factor II (thrombin) receptor [K03914]
  BDKRB1 (104568011): bradykinin receptor B1 [K03915]
  BDKRB2 (104568006): bradykinin receptor B2 [K03916]
  C5 (104575840): complement C5 [K03994]
  C6 (104564680): complement component 6 [K03995]
  C7 (104564678): complement component 7 [K03996]
  C8A (104566119): complement component 8 subunit alpha [K03997]
  C8B (104566118): complement component 8 subunit beta [K03998]
  C8G (104573538): complement component 8 subunit gamma [K03999]
  104571144: LOW QUALITY PROTEIN: complement component C9-like [K04000]
  CHRM2 (104575430): muscarinic acetylcholine receptor M2 [K04130]
  CHRM3 (104576796): muscarinic acetylcholine receptor M3 [K04131]
  CHRM4 (104572231): muscarinic acetylcholine receptor M4 [K04132]
  CHRM5 (104567918): muscarinic acetylcholine receptor M5 [K04133]
  CXCR4 (104573182): C-X-C chemokine receptor type 4 [K04189]
  LPAR4 (104569568): lysophosphatidic acid receptor 4 [K04275]
  LPAR1 (104564860): lysophosphatidic acid receptor 1 [K04289]
  LPAR2 (104574537): lysophosphatidic acid receptor 2 [K04291]
  GNA12 (104571605): guanine nucleotide-binding protein subunit alpha-12 [K04346]
  GNG12 (104569446): guanine nucleotide-binding protein G(I)/G(S)/G(O) subunit gamma-12 [K04347]
  EGF (104580798): epidermal growth factor [K04357]
  FGF20 (104567163): fibroblast growth factor [K04358]
  FGF3 (104567944): fibroblast growth factor [K04358]
  FGF4 (104567945): fibroblast growth factor [K04358]
  FGF7 (104569521): fibroblast growth factor [K04358]
  FGF18 (104571655): fibroblast growth factor [K04358]
  FGF6 (104574075): fibroblast growth factor [K04358]
  FGF16 (104575406): fibroblast growth factor [K04358]
  FGF8 (104578765): fibroblast growth factor [K04358]
  104579227: fibroblast growth factor [K04358]
  FGF5 (104579931): fibroblast growth factor [K04358]
  FGF9 (104580138): fibroblast growth factor [K04358]
  PDGFA (104577799): platelet-derived growth factor subunit A [K04359]
  EGFR (104568591): epidermal growth factor receptor [K04361; EC 2.7.10.1]
  FGFR1 (104576676): fibroblast growth factor receptor 1 [K04362; EC 2.7.10.1]
  BRAF (104571480): serine/threonine-protein kinase B-raf [K04365; EC 2.7.11.1]
  RAF1 (104565167): RAF proto-oncogene serine/threonine-protein kinase isoform X1 [K04366; EC 2.7.11.1]
  MOS (104574325): proto-oncogene serine/threonine-protein kinase mos [K04367; EC 2.7.11.1]
  MAP2K1 (104568332): dual specificity mitogen-activated protein kinase kinase 1 [K04368; EC 2.7.12.2]
  MAP2K2 (104576452): dual specificity mitogen-activated protein kinase kinase 2 [K04369; EC 2.7.12.2]
  MAPK1 (104573487): LOW QUALITY PROTEIN: mitogen-activated protein kinase 1 [K04371; EC 2.7.11.24]
  RAC1 (104573748): ras-related C3 botulinum toxin substrate 1 isoform X1 [K04392]
  CDC42 (104571410): cell division control protein 42 homolog [K04393]
  PAK1 (104565503): serine/threonine-protein kinase PAK 1 [K04409; EC 2.7.11.1]
  PAK2 (104576416): serine/threonine-protein kinase PAK 2 [K04410; EC 2.7.11.1]
  CRKL (104570395): C-crk adapter molecule crk [K04438]
  CRK (104577423): C-crk adapter molecule crk [K04438]
  AKT3 (104569750): RAC-gamma serine/threonine-protein kinase isoform X1 [K04456; EC 2.7.11.1]
  AKT2 (104572761): RAC-beta serine/threonine-protein kinase [K04456; EC 2.7.11.1]
  AKT1 (104579774): RAC-alpha serine/threonine-protein kinase [K04456; EC 2.7.11.1]
  RHOA (104576711): transforming protein RhoA [K04513]
  INS (104570706): insulin [K04526]
  GNA13 (104565219): guanine nucleotide-binding protein subunit alpha-13 [K04639]
  INSRR (104567257): LOW QUALITY PROTEIN: insulin receptor-related protein-like [K05086; EC 2.7.10.1]
  PDGFRB (104579953): platelet-derived growth factor receptor beta [K05089; EC 2.7.10.1]
  FGFR2 (104574502): fibroblast growth factor receptor 2 isoform X1 [K05093; EC 2.7.10.1]
  FGFR3 (104572917): fibroblast growth factor receptor 3 [K05094; EC 2.7.10.1]
  FGFR4 (104572050): fibroblast growth factor receptor 4 [K05095; EC 2.7.10.1]
  PDGFC (104567788): platelet derived growth factor C/D [K05450]
  PDGFD (104569851): platelet derived growth factor C/D [K05450]
  BAIAP2 (104565974): BAI1-associated protein 2 [K05627]
  ACTB (104573928): actin, cytoplasmic 1 [K05692]
  104577607: actin, cytoplasmic type 5 [K05692]
  ACTG1 (104580513): actin, cytoplasmic 2 [K05692]
  ACTN4 (104571541): alpha-actinin-4 [K05699]
  ACTN1 (104576914): alpha-actinin-1 isoform X1 [K05699]
  VCL (104578865): vinculin [K05700]
  SRC (104568541): proto-oncogene tyrosine-protein kinase Src [K05704; EC 2.7.10.2]
  FN1 (104572308): fibronectin [K05717]
  ITGB1 (104577149): integrin beta-1 [K05719]
  FGD3 (104578009): FYVE, RhoGEF and PH domain containing 3 [K05722]
  PTK2 (104578073): focal adhesion kinase 1 [K05725; EC 2.7.10.2]
  BCAR1 (104573906): breast cancer anti-estrogen resistance 1 [K05726]
  ARHGEF6 (104579005): Rho guanine nucleotide exchange factor 6 [K05729]
  VAV1 (104568029): guanine nucleotide exchange factor VAV [K05730]
  VAV2 (104577289): guanine nucleotide exchange factor VAV [K05730]
  VAV3 (104578278): guanine nucleotide exchange factor VAV [K05730]
  TIAM1 (104577168): T-lymphoma invasion and metastasis-inducing protein 1 [K05731]
  PAK3 (104579976): LOW QUALITY PROTEIN: serine/threonine-protein kinase PAK 3 [K05733; EC 2.7.11.1]
  PAK6 (104580062): serine/threonine-protein kinase PAK 6 [K05735; EC 2.7.11.1]
  PAK5 (104571103): serine/threonine-protein kinase PAK 7 [K05736; EC 2.7.11.1]
  DIAPH1 (104578925): protein diaphanous homolog 1 [K05740]
  DIAPH2 (104576450): protein diaphanous homolog 2 [K05741]
  SLC9A1 (104564467): LOW QUALITY PROTEIN: sodium/hydrogen exchanger 1 [K05742]
  LIMK1 (104575273): LIM domain kinase 1 [K05743; EC 2.7.11.1]
  LIMK2 (104581131): LIM domain kinase 2 [K05744; EC 2.7.11.1]
  DIAPH3 (104573022): diaphanous 3 [K05745]
  ENAH (104578956): enabled [K05746]
  WASF2 (104564463): WAS protein family, member 2 [K05748]
  CYFIP2 (104573197): cytoplasmic FMR1 interacting protein [K05749]
  CYFIP1 (104574027): cytoplasmic FMR1 interacting protein [K05749]
  NCKAP1L (104571307): NCK-associated protein 1 [K05750]
  NCKAP1 (104576548): NCK-associated protein 1 [K05750]
  ABI2 (104573211): abl interactor 2 [K05751]
  ARPC5 (104566565): actin related protein 2/3 complex, subunit 5 [K05754]
  ARPC5L (104568947): actin related protein 2/3 complex, subunit 5 [K05754]
  ARPC3 (104567201): actin related protein 2/3 complex, subunit 3 [K05756]
  ARPC1B (104568941): actin-related protein 2/3 complex subunit 1A-like [K05757]
  ARPC2 (104568483): actin related protein 2/3 complex, subunit 2 [K05758]
  PFN2 (104569898): profilin-2 [K05759]
  PFN3 (104571119): profilin-3 [K05759]
  PFN4 (104574594): profilin-4 [K05759]
  PXN (104581143): paxillin [K05760]
  RDX (104576004): radixin isoform X1 [K05762]
  MSN (104566187): LOW QUALITY PROTEIN: moesin [K05763]
  TMSB4X (104580784): thymosin, beta 4 [K05764]
  CFL2 (104566867): cofilin-2 [K05765]
  SSH2 (104568619): protein phosphatase Slingshot homolog 2 [K05766; EC 3.1.3.16, 3.1.3.48]
  SSH1 (104569222): protein phosphatase Slingshot homolog 1 [K05766; EC 3.1.3.16, 3.1.3.48]
  IQGAP3 (104566429): ras GTPase-activating-like protein IQGAP1 [K05767]
  IQGAP2 (104579825): LOW QUALITY PROTEIN: ras GTPase-activating-like protein IQGAP2 [K05767]
  GSN (104575832): gelsolin [K05768]
  SCIN (104577869): adseverin [K05768]
  ARHGEF4 (104571556): Rho guanine nucleotide exchange factor 4/29 [K05769]
  PPP1CC (104564621): serine/threonine-protein phosphatase PP1-gamma catalytic subunit [K06269; EC 3.1.3.16]
  PPP1CB (104565479): serine/threonine-protein phosphatase PP1-beta catalytic subunit [K06269; EC 3.1.3.16]
  PPP1R12A (104576377): protein phosphatase 1 regulatory subunit 12A [K06270]
  ITGB2 (104575047): integrin beta-2 [K06464]
  ITGA1 (104578415): integrin alpha-1 [K06480]
  ITGA2 (104578413): LOW QUALITY PROTEIN: integrin alpha-2 [K06481]
  ITGA3 (104570515): integrin alpha-3 [K06482]
  ITGA4 (104568801): integrin alpha-4 [K06483]
  ITGA6 (104580728): integrin alpha-6 isoform X1 [K06485]
  ITGAV (104572073): integrin alpha-V [K06487]
  ITGB3 (104568391): LOW QUALITY PROTEIN: integrin beta-3 [K06493]
  ITGB4 (104572188): integrin beta-4 [K06525]
  ITGA8 (104577341): integrin alpha-8 [K06584]
  ITGA9 (104576409): integrin alpha-9 [K06585]
  ITGA11 (104566682): integrin alpha-11 [K06587]
  ITGB5 (104568507): integrin beta-5 [K06588]
  ITGB6 (104574031): integrin beta-6 [K06589]
  ITGB8 (104581215): integrin beta-8 [K06591]
  ARHGEF12 (104568305): Rho guanine nucleotide exchange factor 12 [K07532]
  KRAS (104570791): GTPase KRas [K07827]
  NRAS (104573975): GTPase NRas [K07828]
  RRAS2 (104576331): ras-related protein R-Ras2 [K07830]
  MRAS (104571247): Ras-related protein M-Ras [K07831]
  RAC2 (104576733): Ras-related C3 botulinum toxin substrate 2 [K07860]
  RAC3 (104570223): Ras-related C3 botulinum toxin substrate 3 [K07861]
  EZR (104577231): ezrin isoform X1 [K08007]
  LPAR5 (104579096): lysophosphatidic acid receptor 5 [K08390]
  MYL2 (104564619): myosin regulatory light chain 2, ventricular/cardiac muscle isoform [K10351]
  MYH9 (104566213): myosin-9 [K10352]
  MYH10 (104572749): LOW QUALITY PROTEIN: myosin-10 [K10352]
  PPP1R12B (104566662): protein phosphatase 1 regulatory subunit 12B [K12329]
  MYL9 (104578088): myosin regulatory light polypeptide 9 [K12755]
  MYL10 (104569738): myosin regulatory light chain 10 [K12756]
  104575766: myosin regulatory light chain 2, smooth muscle minor isoform [K12757]
  ARHGEF7 (104577637): Rho guanine nucleotide exchange factor 7 [K13710]
  IQGAP1 (104578500): ras GTPase-activating-like protein IQGAP1 [K16848]
  ACTR2 (104569685): actin-related protein 2 [K17260]
  PDGFB (104572944): platelet-derived growth factor subunit B [K17386]
  ROCK2 (104577346): rho-associated protein kinase 2 isoform X1 [K17388; EC 2.7.11.39]
  FGF1 (104565977): fibroblast growth factor 1 [K18496]
  ACTR3 (104565876): actin-related protein 3 [K18584]
  ACTR3B (104569969): actin-related protein 3B [K18584]
  FGF23 (104575216): fibroblast growth factor 23 [K22428]
  FGF19 (104567946): fibroblast growth factor 19 [K22603]
  WASL (104567549): neural Wiskott-Aldrich syndrome protein [K23612]
  104568125: regulator of cell cycle RGCC [K26108]
  RGCC (104573574): regulator of cell cycle RGCC [K26108]
  CYRIA (104573603): CYFIP-related Rac1 interactor [K27976]
  CYRIB (104576952): CYFIP-related Rac1 interactor [K27976]
